One subsystem of 1944636.3 (emmamglass/ProbioticsAndWomensHealth), a genome-scale metabolic model of Parabacteroides provencensis: 16 reactions and 18 genes.
The model file names no subsystems; reactions are grouped by the subsystem or pathway that their identifiers have in BiGG, VMH, KEGG or MetaCyc, so a group may be only a fragment of its pathway.
The model names genes by KEGG entries, such as mtuh:I917_06110. These are probably homologs, not this organism's own genes.

1. Molybdenum Cofactor Biosynthesis Protein 1, EC 4.1.99.18
   GTP + H2O -> PPi + 8-amino-2,12,12-trihydroxy-4,4a,5a,6,9,10,11,11a,12,12a-decahydro-[1,3,2]dioxaphosphinino[4',5':5,6]pyrano[3,2-g]pteridine 2-oxide + H+  (cytosol)
   Genes: mtuh:I917_06110 or spiz:GJ672_00235 or rim:ROI_02540

2. Gtp 8,9-Hydrolase, EC 3.5.4.16
   H2O + GTP -> Formamidopyrimidine nucleoside triphosphate + H+  (cytosol)
   Genes: hmr:Hipma_1247 or pdi:BDI_2693 or wsu:WS2117

3. Formamidopyrimidine Nucleoside Triphosphate Amidohydrolase, EC 3.5.4.16
   H2O + Formamidopyrimidine nucleoside triphosphate <-> 2,5-Diaminopyrimidine nucleoside triphosphate + Formate + H+  (cytosol)
   Genes: hmr:Hipma_1247 or pdi:BDI_2693 or wsu:WS2117

4. 2,5-Diaminopyrimidine Nucleoside Triphosphate Mutase, EC 3.5.4.16
   2,5-Diaminopyrimidine nucleoside triphosphate <-> 2,5-Diamino-6-(5'-triphosphoryl-3',4'-trihydroxy-2'-oxopentyl)- amino-4-oxopyrimidine  (cytosol)
   Genes: hmr:Hipma_1247 or pdi:BDI_2693 or wsu:WS2117

5. 2-Amino-4-Hydroxy-6-(Erythro-1,2,3-Trihydroxypropyl) Dihydropteridine Triphosphate Hydrolase, EC 3.5.4.16
   2,5-Diamino-6-(5'-triphosphoryl-3',4'-trihydroxy-2'-oxopentyl)- amino-4-oxopyrimidine -> H2O + 7,8-Dihydroneopterin 3'-triphosphate  (cytosol)
   Genes: hmr:Hipma_1247 or pdi:BDI_2693 or wsu:WS2117

6. 2-Amino-4-Hydroxy-6-(Erythro-1,2,3-Trihydroxypropyl) Dihydropteridine Triphosphate Phosphohydrolase (Alkaline Optimum), EC 3.1.3.1
   7,8-Dihydroneopterin 3'-triphosphate + 3 H2O -> Dihydroneopterin + 3 Phosphate + 2 H+  (cytosol)
   Genes: llm:llmg_1854 or parc:CI960_08245 or pdi:BDI_3180

7. Dihydroneopterin Aldolase, EC 4.1.2.25
   Dihydroneopterin <-> Glycolaldehyde + 6-hydroxymethyl dihydropterin  (cytosol)
   Genes: pdi:BDI_0005

8. 2-amino-4-hydroxy-6-hydroxymethyldihydropteridine diphosphokinase, EC 2.7.6.3
   6-hydroxymethyl dihydropterin + ATP <-> 2-Amino-4-hydroxy-6-hydroxymethyl-7-8-dihydropteridinediphosphate + AMP + 2 H+  (cytosol)
   Genes: parc:CI960_11505 or pdi:BDI_2404

9. (2-amino-4-hydroxy-7,8-dihydropteridin-6-yl)methyl-diphosphate:4-aminobenzoate 2-amino-4-hydroxydihydropteridine-6-methenyltransferase, EC 2.5.1.15
   ABEE + 2-Amino-4-hydroxy-6-hydroxymethyl-7-8-dihydropteridinediphosphate -> PPi + Dihydropteroate  (cytosol)
   Genes: parc:CI960_22930

10. 7,8-dihydrofolate synthetase, EC 6.3.2.12, 6.3.2.17
   ATP + L-Glutamate + Dihydropteroate -> ADP + Dihydrofolate + Phosphate + H+  (cytosol)
   Genes: parc:CI960_07545

11. 2-Amino-4-hydroxy-6-hydroxymethyl-7,8-dihydropteridine:4-, EC 2.5.1.15
   ABEE + 6-hydroxymethyl dihydropterin <-> H2O + Dihydropteroate  (cytosol)
   Genes: parc:CI960_22930

12. 2-Amino-4-Hydroxy-6-(Erythro-1,2,3-Trihydroxypropyl) Dihydropteridine Triphosphate Lyase, EC 4.2.3.12
   7,8-Dihydroneopterin 3'-triphosphate <-> 6-Pyruvoyltetrahydropterin + Triphosphate  (cytosol)
   Genes: bhl:Bache_1577

13. 7,8-Dihydroneopterin 3'-Triphosphate Acetaldehyde-Lyase (6-Carboxy-5,6,7,8-Tetrahydropterin And Triphosphate-Forming), EC 4.1.2.50
   H2O + 7,8-Dihydroneopterin 3'-triphosphate <-> 2-amino-4-oxo-3,4,5,6,7,8-hexahydropteridine-6-carboxylate + H+ + Acetaldehyde + Triphosphate  (cytosol)
   Genes: bhl:Bache_1577

14. 7-carboxy-7-carbaguanine:ammonia ligase (ADP-forming), EC 6.3.4.20
   2-amino-4-oxo-4,7-dihydro-3H-pyrrolo[2,3-d]pyrimidine-5-carboxylate + ATP + NH3 -> 7-Cyano-7-deazaguanine + H2O + ADP + Phosphate + H+  (cytosol)
   Genes: pdi:BDI_3912

15. Aminodeoxychorismate Synthase, EC 2.6.1.85
   L-Glutamine + Chorismate <-> L-Glutamate + ADC  (cytosol)
   Genes: parc:CI960_09585

16. Aminodeoxychorismate Lyase, EC 4.1.3.38
   ADC -> ABEE + Pyruvate + H+  (cytosol)
   Genes: pdi:BDI_1173

Genes: mtuh:I917_06110, spiz:GJ672_00235, rim:ROI_02540, parc:CI960_07545, llm:llmg_1854, parc:CI960_08245, pdi:BDI_3180, hmr:Hipma_1247, pdi:BDI_2693, wsu:WS2117, parc:CI960_11505, pdi:BDI_2404, pdi:BDI_1173, pdi:BDI_3912, pdi:BDI_0005, bhl:Bache_1577, parc:CI960_22930, parc:CI960_09585

Subsystem: Folate biosynthesis